Organism: Callorhinchus milii. Proteins placed by automatic annotation (unreviewed entries).

Sub-pathway: protoheme from protoporphyrin-IX
Step 1 of 1: protoporphyrin ferrochelatase (EC 4.98.1.1). Genes: V9KKT6, fech (A0A4W3HFI6)
  heme b + 2 H(+) = protoporphyrin IX + Fe(2+) [RHEA:22584]

Pathway: protoheme biosynthesis (porphyrin-containing compound metabolism) in Callorhinchus milii.
